# Protein translocation > nucleus > nucleocytoplasmic transport > nuclear pore complex (NPC) > cytoplasmic filaments > nucleoporin (NUP214)

Organism: Lotus japonicus
Source: MapMan bin assignment (PLAZA 5.0)

Genes assigned to this bin (1):
- Lj5g0011313

Identifier: 23.5.1.1.7.1
Parent bin: Protein translocation > nucleus > nucleocytoplasmic transport > nuclear pore complex (NPC) > cytoplasmic filaments
